A KEGG organism pathway
Organism: Chthonomonas calidirosea (Prokaryotes > Bacteria > Armatimonadota > Chthonomonas)
Derived from the reference map by orthology, which does not show that the pathway is active here.

## Reactions
- Phenylpyruvate <=> L-Phenylalanine. L-Phenylalanine + 2-Oxoglutarate <=> Phenylpyruvate + L-Glutamate (R00694, EC 2.6.1.1, 2.6.1.9). Catalysed by aspartate aminotransferase: CCALI_00816; histidinol-phosphate aminotransferase: CCALI_02390.
- Phenylpyruvate => 2-Hydroxyphenylacetate. Phenylpyruvate + Oxygen <=> 2-Hydroxyphenylacetate + CO2 (R01372, EC 1.13.11.27). Catalysed by 4-hydroxyphenylpyruvate dioxygenase: CCALI_02623.
- L-Phenylalanine => L-Tyrosine. Tetrahydrobiopterin + L-Phenylalanine + Oxygen <=> Dihydrobiopterin + L-Tyrosine + H2O (R01795, EC 1.14.16.1). Catalysed by phenylalanine-4-hydroxylase: CCALI_01261.

The pathway described above: Phenylalanine metabolism - Chthonomonas calidirosea
KEGG pathway ccz00360
Class: Metabolism > Amino acid metabolism
